MapMan bin: RNA biosynthesis > transcriptional regulation > bZIP  transcription factor superfamily > TGA transcription factor activity > transcriptional co-activator (BOP)
Species: Aquilegia oxysepala
Database: MapMan bin assignment (PLAZA 5.0)
Identifier: 15.5.4.4.2
Parent bin: RNA biosynthesis > transcriptional regulation > bZIP  transcription factor superfamily > TGA transcription factor activity

Genes assigned to this bin (1):
- Aqoxy2G00307
